EMBL GEMs Nocardia takedensis NBRC 100417: Transport, Inner Membrane
Organism: Nocardia takedensis NBRC 100417
105 reactions and 47 genes.
The model file names no subsystems; reactions are grouped by the subsystem or pathway that their identifiers have in BiGG, VMH, KEGG or MetaCyc, so a group may be only a fragment of its pathway.

1. 1,2 diacylglycerol transport via flipping (periplasm to cytoplasm, n-C16:0) (12DGR160tipp)
   1,2-Diacyl-sn-glycerol (dihexadecanoyl, n-C16:0) [periplasm] -> 1,2-Diacyl-sn-glycerol (dihexadecanoyl, n-C16:0) [cytosol]

2. 2-Acyl-sn-glycero-3-phosphatidate (n-C14:1) transporter via facilitated diffusion (periplasm) (2AGPA141tipp)
   2-tetradec-7-enoyl-sn-glycerol 3-phosphate [periplasm] -> 2-tetradec-7-enoyl-sn-glycerol 3-phosphate [cytosol]

3. 2-Acyl-sn-glycero-3-phosphatidate (n-C16:1) transporter via facilitated diffusion (periplasm) (2AGPA161tipp)
   2-hexadec-9-enoyl-sn-glycerol 3-phosphate [periplasm] -> 2-hexadec-9-enoyl-sn-glycerol 3-phosphate [cytosol]

4. 2-Acyl-sn-glycero-3-phosphoethanolamine (n-C12:0) transporter via facilitated diffusion (periplasm) (2AGPE120tipp)
   2-Acyl-sn-glycero-3-phosphoethanolamine (n-C12:0) [periplasm] -> 2-Acyl-sn-glycero-3-phosphoethanolamine (n-C12:0) [cytosol]

5. 2-Acyl-sn-glycero-3-phosphoethanolamine (n-C14:0) transporter via facilitated diffusion (periplasm) (2AGPE140tipp)
   2-Acyl-sn-glycero-3-phosphoethanolamine (n-C14:0) [periplasm] -> 2-Acyl-sn-glycero-3-phosphoethanolamine (n-C14:0) [cytosol]

6. 2-Acyl-sn-glycero-3-phosphoethanolamine (n-C14:1) transporter via facilitated diffusion (periplasm) (2AGPE141tipp)
   2-Acyl-sn-glycero-3-phosphoethanolamine (n-C14:1) [periplasm] -> 2-Acyl-sn-glycero-3-phosphoethanolamine (n-C14:1) [cytosol]

7. 2-Acyl-sn-glycero-3-phosphoethanolamine (n-C16:0) transporter via facilitated diffusion (periplasm) (2AGPE160tipp)
   2-Acyl-sn-glycero-3-phosphoethanolamine (n-C16:0) [periplasm] -> 2-Acyl-sn-glycero-3-phosphoethanolamine (n-C16:0) [cytosol]

8. 2-Acyl-sn-glycero-3-phosphoethanolamine (n-C18:0) transporter via facilitated diffusion (periplasm) (2AGPE180tipp)
   2-Acyl-sn-glycero-3-phosphoethanolamine (n-C18:0) [periplasm] -> 2-Acyl-sn-glycero-3-phosphoethanolamine (n-C18:0) [cytosol]

9. 2-Acyl-sn-glycero-3-phosphoethanolamine (n-C18:1) transporter via facilitated diffusion (periplasm) (2AGPE181tipp)
   2-Acyl-sn-glycero-3-phosphoethanolamine (n-C18:1) [periplasm] -> 2-Acyl-sn-glycero-3-phosphoethanolamine (n-C18:1) [cytosol]

10. 2-Acyl-sn-glycero-3-phosphoglycerol (n-C12:0) transporter via facilitated diffusion (periplasm) (2AGPG120tipp)
   2-Acyl-sn-glycero-3-phosphoglycerol (n-C12:0) [periplasm] -> 2-Acyl-sn-glycero-3-phosphoglycerol (n-C12:0) [cytosol]

11. 2-Acyl-sn-glycero-3-phosphoglycerol (n-C14:0) transporter via facilitated diffusion (periplasm) (2AGPG140tipp)
   2-Acyl-sn-glycero-3-phosphoglycerol (n-C14:0) [periplasm] -> 2-Acyl-sn-glycero-3-phosphoglycerol (n-C14:0) [cytosol]

12. 2-Acyl-sn-glycero-3-phosphoglycerol (n-C14:1) transporter via facilitated diffusion (periplasm) (2AGPG141tipp)
   2-Acyl-sn-glycero-3-phosphoglycerol (n-C14:1) [periplasm] -> 2-Acyl-sn-glycero-3-phosphoglycerol (n-C14:1) [cytosol]

13. 2-Acyl-sn-glycero-3-phosphoglycerol (n-C16:0) transporter via facilitated diffusion (periplasm) (2AGPG160tipp)
   2-Acyl-sn-glycero-3-phosphoglycerol (n-C16:0) [periplasm] -> 2-Acyl-sn-glycero-3-phosphoglycerol (n-C16:0) [cytosol]

14. 2-Acyl-sn-glycero-3-phosphoglycerol (n-C16:1) transporter via facilitated diffusion (periplasm) (2AGPG161tipp)
   2-Acyl-sn-glycero-3-phosphoglycerol (n-C16:1) [periplasm] -> 2-Acyl-sn-glycero-3-phosphoglycerol (n-C16:1) [cytosol]

15. 2-Acyl-sn-glycero-3-phosphoglycerol (n-C18:0) transporter via facilitated diffusion (periplasm) (2AGPG180tipp)
   2-Acyl-sn-glycero-3-phosphoglycerol (n-C18:0) [periplasm] -> 2-Acyl-sn-glycero-3-phosphoglycerol (n-C18:0) [cytosol]

16. 2-Acyl-sn-glycero-3-phosphoglycerol (n-C18:1) transporter via facilitated diffusion (periplasm) (2AGPG181tipp)
   2-Acyl-sn-glycero-3-phosphoglycerol (n-C18:1) [periplasm] -> 2-Acyl-sn-glycero-3-phosphoglycerol (n-C18:1) [cytosol]

17. 2DHGLCNkt tpp (2DHGLCNkt_tpp)
   H+ [periplasm] + 2-Dehydro-D-gluconate [periplasm] -> H+ [cytosol] + 2-Dehydro-D-gluconate [cytosol]

18. H+/Isovalerate symport (periplasm) (3MBt2pp)
   H+ [periplasm] + 3-Methylbutanoic acid [periplasm] -> H+ [cytosol] + 3-Methylbutanoic acid [cytosol]
   Genes: WP_040705924.1

19. Na+/Isovalerate symport (periplasm) (3MBt4pp)
   Sodium [periplasm] + 3-Methylbutanoic acid [periplasm] -> Sodium [cytosol] + 3-Methylbutanoic acid [cytosol]
   Genes: WP_040705924.1

20. 4-hydroxybenzoaldehyde transport in via proton symport  (periplasm) (4HBALDt2pp)
   H+ [periplasm] + 4-Hydroxybenzaldehyde [periplasm] -> H+ [cytosol] + 4-Hydroxybenzaldehyde [cytosol]

21. 4 hydroxyphenylacetate transport in via proton symport periplasm (4HOXPACt2pp)
   H+ [periplasm] + 4-Hydroxyphenylacetate [periplasm] -> H+ [cytosol] + 4-Hydroxyphenylacetate [cytosol]
   Genes: WP_040708720.1 or WP_040714446.1

22. Acetate reversible transport via proton symport (periplasm) (ACt2rpp)
   Acetate [periplasm] + H+ [periplasm] <-> Acetate [cytosol] + H+ [cytosol]
   Genes: WP_040705924.1

23. Na+/Acetate symport (periplasm) (ACt4pp)
   Acetate [periplasm] + Sodium [periplasm] <-> Acetate [cytosol] + Sodium [cytosol]
   Genes: WP_040705924.1

24. Adenosine transport in via proton symport (periplasm) (ADNt2pp)
   Adenosine [periplasm] + H+ [periplasm] <-> Adenosine [cytosol] + H+ [cytosol]

25. Allantoin transport in via proton symport (periplasm) (ALLTNt2rpp)
   Allantoin [periplasm] + H+ [periplasm] <-> Allantoin [cytosol] + H+ [cytosol]
   Genes: WP_040706203.1

26. L-arginine transport via ABC system (periplasm) (ARGabcpp), EC 3.6.3.21
   ATP [cytosol] + H2O [cytosol] + L-Arginine [periplasm] -> ADP [cytosol] + L-Arginine [cytosol] + H+ [cytosol] + Phosphate [cytosol]
   Genes: WP_040706072.1 and WP_040711311.1

27. Arsenite transporter via sodium antiport (periplasm) (ASO3t4pp)
   Arsenite [cytosol] + Sodium [periplasm] -> Sodium [cytosol] + Arsenite [periplasm]
   Genes: WP_040713903.1

28. Arsenite efflux via ATP hydrolysis (periplasm) (ASO3t8pp), EC 3.6.3.16
   Arsenite [cytosol] + ATP [cytosol] + H2O [cytosol] -> ADP [cytosol] + H+ [cytosol] + Phosphate [cytosol] + Arsenite [periplasm]
   Genes: WP_083911451.1

29. Butanesulfonate transport via ABC system (periplasm) (BUTSO3abcpp)
   ATP [cytosol] + H2O [cytosol] + Butanesulfonate [periplasm] -> ADP [cytosol] + Butanesulfonate [cytosol] + H+ [cytosol] + Phosphate [cytosol]
   Genes: (WP_040706605.1 and WP_040706608.1 and WP_040708993.1) or (WP_040707280.1 and WP_040707281.1 and WP_085999302.1) or (WP_040707281.1 and WP_083911277.1 and WP_085999302.1) or (WP_040708992.1 and WP_051029171.1 and WP_085999311.1)

30. Butyrate transport via proton symport, reversible (periplasm) (BUTt2rpp)
   Butyrate (n-C4:0) [periplasm] + H+ [periplasm] <-> Butyrate (n-C4:0) [cytosol] + H+ [cytosol]
   Genes: WP_040705924.1

31. Butyrate transport via sodium symport (periplasm) (BUTt4pp)
   Butyrate (n-C4:0) [periplasm] + Sodium [periplasm] -> Butyrate (n-C4:0) [cytosol] + Sodium [cytosol]
   Genes: WP_040705924.1

32. Calcium transport via ABC system (periplasm) (CA2abcpp), EC 3.6.3.8
   ATP [cytosol] + H2O [cytosol] + Calcium [periplasm] -> ADP [cytosol] + Calcium [cytosol] + H+ [cytosol] + Phosphate [cytosol]
   Genes: WP_040705891.1

33. Cellobiose transport via PEPPyr PTS (CELBpts)
   Phosphoenolpyruvate [cytosol] + Cellobiose [extracellular space] -> Pyruvate [cytosol] + 6pgg c [cytosol]

34. Pyruvate reversible transport via proton symport (periplasm) (PYRt2rpp)
   H+ [periplasm] + Pyruvate [periplasm] <-> H+ [cytosol] + Pyruvate [cytosol]
   Genes: WP_040705924.1

35. Choline transport via ABC system (periplasm) (CHLabcpp)
   ATP [cytosol] + H2O [cytosol] + Choline [periplasm] -> ADP [cytosol] + Choline [cytosol] + H+ [cytosol] + Phosphate [cytosol]
   Genes: WP_040707867.1 and WP_051029398.1 and WP_083911309.1

36. L-carnitine transport via ABC system (periplasm) (CRNabcpp)
   ATP [cytosol] + H2O [cytosol] + L-Carnitine [periplasm] -> ADP [cytosol] + L-Carnitine [cytosol] + H+ [cytosol] + Phosphate [cytosol]
   Genes: WP_040707867.1 and WP_051029398.1 and WP_083911309.1

37. L-carnitine outward transport (H+ antiport) (CRNt2rpp)
   L-Carnitine [periplasm] + H+ [periplasm] <-> L-Carnitine [cytosol] + H+ [cytosol]
   Genes: WP_083911533.1

38. D-carnitine outward transport (H+ antiport) (CRNDt2rpp)
   D-Carnitine [periplasm] + H+ [periplasm] <-> D-Carnitine [cytosol] + H+ [cytosol]
   Genes: WP_083911533.1

39. Crotonobetaine transport via ABC system (periplasm) (CTBTabcpp)
   ATP [cytosol] + H2O [cytosol] + Crotonobetaine [periplasm] -> ADP [cytosol] + Crotonobetaine [cytosol] + H+ [cytosol] + Phosphate [cytosol]

40. Cronobetaine outward transport (H+ antiport) (CTBTt2rpp)
   Crotonobetaine [periplasm] + H+ [periplasm] <-> Crotonobetaine [cytosol] + H+ [cytosol]
   Genes: WP_083911533.1

41. L-cysteine uptake via ABC system (periplasm) (CYSabcpp), EC 3.6.3.21
   ATP [cytosol] + H2O [cytosol] + L-Cysteine [periplasm] -> ADP [cytosol] + L-Cysteine [cytosol] + H+ [cytosol] + Phosphate [cytosol]
   Genes: WP_040705861.1 and WP_040706053.1 and WP_040706072.1

42. D-arabinose transport via proton antiport (periplasm) (DARBt3ipp)
   H+ [periplasm] + D Arabinose [cytosol] -> H+ [cytosol] + D Arabinose [periplasm]
   Genes: WP_040704742.1

43. Ethanesulfonate transport via ABC system (periplasm) (ETHSO3abcpp)
   ATP [cytosol] + H2O [cytosol] + Ethanesulfonate [periplasm] -> ADP [cytosol] + Ethanesulfonate [cytosol] + H+ [cytosol] + Phosphate [cytosol]
   Genes: (WP_040706605.1 and WP_040706608.1 and WP_040708993.1) or (WP_040707280.1 and WP_040707281.1 and WP_085999302.1) or (WP_040707281.1 and WP_083911277.1 and WP_085999302.1) or (WP_040708992.1 and WP_051029171.1 and WP_085999311.1)

44. Iron (II) transport via ABC system (GTP) (periplasm) (FE2Gabcpp)
   GTP [cytosol] + H2O [cytosol] + Fe2+ [periplasm] -> Fe2+ [cytosol] + GDP [cytosol] + H+ [cytosol] + Phosphate [cytosol]
   Genes: WP_051029068.1

45. Iron (III) transport via ABC system (GTP) (periplasm) (FE3Gabcpp)
   GTP [cytosol] + H2O [cytosol] + Fe3+ [periplasm] -> Fe3+ [cytosol] + GDP [cytosol] + H+ [cytosol] + Phosphate [cytosol]
   Genes: WP_051029068.1

46. Enterochelin transport2 via ABC system periplasm (FEENTER2tpp)
   ATP [cytosol] + Enterochelin [cytosol] + H2O [cytosol] -> ADP [cytosol] + H+ [cytosol] + Phosphate [cytosol] + Enterochelin [periplasm]
   Genes: WP_051029735.1

47. Enterochelin transport (secretion) (FEENTERtpp)
   Enterochelin [cytosol] + H+ [periplasm] -> H+ [cytosol] + Enterochelin [periplasm]
   Genes: WP_040704164.1

48. D-glucuronate transport via proton symport, reversible (periplasm) (GLCURt2rpp)
   D-Glucuronate [periplasm] + H+ [periplasm] <-> D-Glucuronate [cytosol] + H+ [cytosol]
   Genes: WP_051029245.1

49. Glycine betaine transport via ABC system (periplasm) (GLYBabcpp)
   ATP [cytosol] + H2O [cytosol] + Glycine betaine [periplasm] -> ADP [cytosol] + Glycine betaine [cytosol] + H+ [cytosol] + Phosphate [cytosol]
   Genes: WP_040707867.1 and WP_051029398.1 and WP_083911309.1

50. Glycine betaine transport via proton symport (periplasm) (GLYBt2pp)
   Glycine betaine [periplasm] + H+ [periplasm] -> Glycine betaine [cytosol] + H+ [cytosol]
   Genes: WP_083911533.1

51. Glycolate transport via proton symport, reversible (periplasm) (GLYCLTt2rpp)
   Glycolate [periplasm] + H+ [periplasm] <-> Glycolate [cytosol] + H+ [cytosol]
   Genes: WP_040708665.1 or WP_051030184.1

52. Glycolate transport via sodium symport (periplasm) (GLYCLTt4pp)
   Glycolate [periplasm] + Sodium [periplasm] -> Glycolate [cytosol] + Sodium [cytosol]
   Genes: WP_040705924.1

53. Glycerol transport via channel (periplasm) (GLYCtpp)
   Glycerol [cytosol] <-> Glycerol [periplasm]
   Genes: WP_040705551.1 (can also be spontaneous)

54. H2O transport via diffusion (periplasm) (H2Otpp)
   H2O [periplasm] <-> H2O [cytosol]
   Genes: WP_040705214.1 (can also be spontaneous)

55. Hexanoate transport via proton symport, reversible (periplasm) (HEXt2rpp)
   H+ [periplasm] + Hexanoate (n-C6:0) [periplasm] <-> H+ [cytosol] + Hexanoate (n-C6:0) [cytosol]

56. L-histidine transport via ABC system (periplasm) (HISabcpp), EC 3.6.3.21
   ATP [cytosol] + H2O [cytosol] + L-Histidine [periplasm] -> ADP [cytosol] + H+ [cytosol] + L-Histidine [cytosol] + Phosphate [cytosol]
   Genes: WP_040706072.1 and WP_040711311.1

57. L-histidine reversible transport via proton symport (periplasm) (HISt2rpp)
   H+ [periplasm] + L-Histidine [periplasm] <-> H+ [cytosol] + L-Histidine [cytosol]

58. Na+/myo-inositol symporter (periplasm) (INOSTt4pp)
   Myo-Inositol [periplasm] + Sodium [periplasm] -> Myo-Inositol [cytosol] + Sodium [cytosol]
   Genes: WP_040709341.1

59. Isethionate transport via ABC system (periplasm) (ISETACabcpp)
   ATP [cytosol] + H2O [cytosol] + Isethionic acid [periplasm] -> ADP [cytosol] + H+ [cytosol] + Isethionic acid [cytosol] + Phosphate [cytosol]
   Genes: (WP_040706605.1 and WP_040706608.1 and WP_040708993.1) or (WP_040707280.1 and WP_040707281.1 and WP_085999302.1) or (WP_040707281.1 and WP_083911277.1 and WP_085999302.1) or (WP_040708992.1 and WP_051029171.1 and WP_085999311.1)

60. Manganese (Mn+2) transport in via proton symport (periplasm) (MNt2pp)
   H+ [periplasm] + Mn2+ [periplasm] -> H+ [cytosol] + Mn2+ [cytosol]
   Genes: WP_040707617.1 or (WP_040706597.1 and WP_040706599.1 and WP_083911328.1)

61. Methanesulfonate transport via ABC system (periplasm) (MSO3abcpp)
   ATP [cytosol] + H2O [cytosol] + Methanesulfonate [periplasm] -> ADP [cytosol] + H+ [cytosol] + Methanesulfonate [cytosol] + Phosphate [cytosol]
   Genes: (WP_040706605.1 and WP_040706608.1 and WP_040708993.1) or (WP_040707280.1 and WP_040707281.1 and WP_085999302.1) or (WP_040707281.1 and WP_083911277.1 and WP_085999302.1) or (WP_040708992.1 and WP_051029171.1 and WP_085999311.1)

62. Phosphatidate transport via ABC system (n-C12:0, periplasm) (PA120abcpp)
   ATP [cytosol] + H2O [cytosol] + 1,2-didodecanoyl-sn-glycerol 3-phosphate [cytosol] -> ADP [cytosol] + H+ [cytosol] + Phosphate [cytosol] + 1,2-didodecanoyl-sn-glycerol 3-phosphate [periplasm]
   Genes: WP_051028797.1

63. Phosphatidate transport via ABC system (n-C14:0, periplasm) (PA140abcpp)
   ATP [cytosol] + H2O [cytosol] + 1,2-ditetradecanoyl-sn-glycerol 3-phosphate [cytosol] -> ADP [cytosol] + H+ [cytosol] + Phosphate [cytosol] + 1,2-ditetradecanoyl-sn-glycerol 3-phosphate [periplasm]
   Genes: WP_051028797.1

64. Phosphatidate transport via ABC system (n-C14:1, periplasm) (PA141abcpp)
   ATP [cytosol] + H2O [cytosol] + 1,2-ditetradec-7-enoyl-sn-glycerol 3-phosphate [cytosol] -> ADP [cytosol] + H+ [cytosol] + Phosphate [cytosol] + 1,2-ditetradec-7-enoyl-sn-glycerol 3-phosphate [periplasm]
   Genes: WP_051028797.1

65. Phosphatidate transport via ABC system (n-C16:1, periplasm) (PA161abcpp)
   ATP [cytosol] + H2O [cytosol] + 1,2-dihexadec-9-enoyl-sn-glycerol 3-phosphate [cytosol] -> ADP [cytosol] + H+ [cytosol] + Phosphate [cytosol] + 1,2-dihexadec-9-enoyl-sn-glycerol 3-phosphate [periplasm]
   Genes: WP_051028797.1

66. Phosphatidate transport via ABC system (n-C18:1, periplasm) (PA181abcpp)
   ATP [cytosol] + H2O [cytosol] + 1,2-dioctadec-11-enoyl-sn-glycerol 3-phosphate [cytosol] -> ADP [cytosol] + H+ [cytosol] + Phosphate [cytosol] + 1,2-dioctadec-11-enoyl-sn-glycerol 3-phosphate [periplasm]
   Genes: WP_051028797.1

67. Phenylacetic acid transport via sodium symport MSF (PACt3)
   Sodium [periplasm] + Phenylacetic acid [periplasm] <-> Sodium [cytosol] + Phenylacetic acid [cytosol]

68. Phosphatidylethanolamine transport via ABC system (n-C12:0, periplasm) (PE120abcpp)
   ATP [cytosol] + H2O [cytosol] + Phosphatidylethanolamine (didodecanoyl, n-C12:0) [cytosol] -> ADP [cytosol] + H+ [cytosol] + Phosphate [cytosol] + Phosphatidylethanolamine (didodecanoyl, n-C12:0) [periplasm]
   Genes: WP_051028797.1 or WP_085999345.1

69. Phosphatidylethanolamine transport via ABC system (n-C14:0, periplasm) (PE140abcpp)
   ATP [cytosol] + H2O [cytosol] + Phosphatidylethanolamine (ditetradecanoyl, n-C14:0) [cytosol] -> ADP [cytosol] + H+ [cytosol] + Phosphate [cytosol] + Phosphatidylethanolamine (ditetradecanoyl, n-C14:0) [periplasm]
   Genes: WP_051028797.1

70. Phosphatidylethanolamine transport via ABC system (n-C14:1, periplasm) (PE141abcpp)
   ATP [cytosol] + H2O [cytosol] + Phosphatidylethanolamine (ditetradec-7-enoyl, n-C14:1) [cytosol] -> ADP [cytosol] + H+ [cytosol] + Phosphate [cytosol] + Phosphatidylethanolamine (ditetradec-7-enoyl, n-C14:1) [periplasm]
   Genes: WP_051028797.1

71. Phosphatidylethanolamine transport via ABC system (n-C16:0, periplasm) (PE160abcpp)
   ATP [cytosol] + H2O [cytosol] + Phosphatidylethanolamine (dihexadecanoyl, n-C16:0) [cytosol] -> ADP [cytosol] + H+ [cytosol] + Phosphate [cytosol] + Phosphatidylethanolamine (dihexadecanoyl, n-C16:0) [periplasm]
   Genes: WP_051028797.1 or WP_085999345.1

72. Phosphatidylethanolamine transport via ABC system (n-C18:0, periplasm) (PE180abcpp)
   ATP [cytosol] + H2O [cytosol] + Phosphatidylethanolamine (dioctadecanoyl, n-C18:0) [cytosol] -> ADP [cytosol] + H+ [cytosol] + Phosphate [cytosol] + Phosphatidylethanolamine (dioctadecanoyl, n-C18:0) [periplasm]
   Genes: WP_051028797.1 or WP_085999345.1

73. Phosphatidylethanolamine transport via ABC system (n-C18:1, periplasm) (PE181abcpp)
   ATP [cytosol] + H2O [cytosol] + Phosphatidylethanolamine (dioctadec-11-enoyl, n-C18:1) [cytosol] -> ADP [cytosol] + H+ [cytosol] + Phosphate [cytosol] + Phosphatidylethanolamine (dioctadec-11-enoyl, n-C18:1) [periplasm]
   Genes: WP_051028797.1 or WP_085999345.1

74. Phosphatidylglycerol transport via ABC system (n-C12:0, periplasm) (PG120abcpp)
   ATP [cytosol] + H2O [cytosol] + Phosphatidylglycerol (didodecanoyl, n-C12:0) [cytosol] -> ADP [cytosol] + H+ [cytosol] + Phosphate [cytosol] + Phosphatidylglycerol (didodecanoyl, n-C12:0) [periplasm]
   Genes: WP_051028797.1

75. Phosphatidylglycerol transport via ABC system (n-C14:0, periplasm) (PG140abcpp)
   ATP [cytosol] + H2O [cytosol] + Phosphatidylglycerol (ditetradecanoyl, n-C14:0) [cytosol] -> ADP [cytosol] + H+ [cytosol] + Phosphate [cytosol] + Phosphatidylglycerol (ditetradecanoyl, n-C14:0) [periplasm]
   Genes: WP_051028797.1

76. Phosphatidylglycerol transport via ABC system (n-C14:1, periplasm) (PG141abcpp)
   ATP [cytosol] + H2O [cytosol] + Phosphatidylglycerol (ditetradec-7-enoyl, n-C14:1) [cytosol] -> ADP [cytosol] + H+ [cytosol] + Phosphate [cytosol] + Phosphatidylglycerol (ditetradec-7-enoyl, n-C14:1) [periplasm]
   Genes: WP_051028797.1

77. Phosphatidylglycerol transport via ABC system (n-C16:0, periplasm) (PG160abcpp)
   ATP [cytosol] + H2O [cytosol] + Phosphatidylglycerol (dihexadecanoyl, n-C16:0) [cytosol] -> ADP [cytosol] + H+ [cytosol] + Phosphate [cytosol] + Phosphatidylglycerol (dihexadecanoyl, n-C16:0) [periplasm]
   Genes: WP_051028797.1

78. Phosphatidylglycerol transport via ABC system (n-C16:1, periplasm) (PG161abcpp)
   ATP [cytosol] + H2O [cytosol] + Phosphatidylglycerol (dihexadec-9-enoyl, n-C16:1) [cytosol] -> ADP [cytosol] + H+ [cytosol] + Phosphate [cytosol] + Phosphatidylglycerol (dihexadec-9-enoyl, n-C16:1) [periplasm]
   Genes: WP_051028797.1

79. Phosphatidylglycerol transport via ABC system (n-C18:0, periplasm) (PG180abcpp)
   ATP [cytosol] + H2O [cytosol] + Phosphatidylglycerol (dioctadecanoyl, n-C18:0) [cytosol] -> ADP [cytosol] + H+ [cytosol] + Phosphate [cytosol] + Phosphatidylglycerol (dioctadecanoyl, n-C18:0) [periplasm]
   Genes: WP_051028797.1

80. Phosphatidylglycerol transport via ABC system (n-C18:1, periplasm) (PG181abcpp)
   ATP [cytosol] + H2O [cytosol] + Phosphatidylglycerol (dioctadec-11-enoyl, n-C18:1) [cytosol] -> ADP [cytosol] + H+ [cytosol] + Phosphate [cytosol] + Phosphatidylglycerol (dioctadec-11-enoyl, n-C18:1) [periplasm]
   Genes: WP_051028797.1

81. Phosphatidylglycerophosphate transport via ABC system (n-C16:0, periplasm) (PGP160abcpp)
   ATP [cytosol] + H2O [cytosol] + Phosphatidylglycerophosphate (dihexadecanoyl, n-C16:0) [cytosol] -> ADP [cytosol] + H+ [cytosol] + Phosphate [cytosol] + Phosphatidylglycerophosphate (dihexadecanoyl, n-C16:0) [periplasm]
   Genes: WP_051028797.1 or WP_085999345.1

82. Protoheme transport via ABC system (periplasm) (PHEMEabcpp), EC 3.6.3.41
   ATP [cytosol] + H2O [cytosol] + Protoheme [cytosol] -> ADP [cytosol] + H+ [cytosol] + Phosphate [cytosol] + Protoheme [periplasm]

83. Phosphate transport in via three Na+ symporter (periplasm) (PIt7ipp)
   3 Sodium [periplasm] + Phosphate [periplasm] -> 3 Sodium [cytosol] + Phosphate [cytosol]

84. H+/Propionate symporter (periplasm) (PPAt2pp)
   H+ [periplasm] + Propionate (n-C3:0) [periplasm] -> H+ [cytosol] + Propionate (n-C3:0) [cytosol]
   Genes: WP_040705924.1

85. Na+/Propionate symporter (periplasm) (PPAt4pp)
   Sodium [periplasm] + Propionate (n-C3:0) [periplasm] -> Sodium [cytosol] + Propionate (n-C3:0) [cytosol]
   Genes: WP_040705924.1

86. L-proline transport via ABC system (periplasm) (PROabcpp)
   ATP [cytosol] + H2O [cytosol] + L-Proline [periplasm] -> ADP [cytosol] + H+ [cytosol] + Phosphate [cytosol] + L-Proline [cytosol]
   Genes: WP_040707867.1 and WP_051029398.1 and WP_083911309.1

87. L-proline reversible transport via proton symport (periplasm) (PROt2rpp)
   H+ [periplasm] + L-Proline [periplasm] <-> H+ [cytosol] + L-Proline [cytosol]
   Genes: WP_083911533.1

88. Pyruvate transport via sodium symport (PYRt4pp)
   Sodium [periplasm] + Pyruvate [periplasm] -> Sodium [cytosol] + Pyruvate [cytosol]
   Genes: WP_040705924.1

89. Salmochelin S4 transport via ABC system periplasm (SALCHS4abcpp)
   ATP [cytosol] + H2O [cytosol] + Salmochelin-S4 [cytosol] -> ADP [cytosol] + H+ [cytosol] + Phosphate [cytosol] + Salmochelin-S4 [periplasm]
   Genes: WP_051029735.1

90. Sulfoacetate transport via ABC system (periplasm) (SULFACabcpp)
   ATP [cytosol] + H2O [cytosol] + Sulfoacetate [periplasm] -> ADP [cytosol] + H+ [cytosol] + Phosphate [cytosol] + Sulfoacetate [cytosol]
   Genes: (WP_040707280.1 and WP_040707281.1 and WP_085999302.1) or (WP_040707281.1 and WP_083911277.1 and WP_085999302.1) or (WP_040708992.1 and WP_051029171.1 and WP_085999311.1)

91. D Tartrate facilitated transport periplasm (TARTRDtpp)
   D-tartrate [periplasm] <-> D-tartrate [cytosol]

92. Thymidine transport in via proton symport (periplasm) (THMDt2pp)
   H+ [periplasm] + Thymidine [periplasm] <-> H+ [cytosol] + Thymidine [cytosol]

93. Urea transport via facilitate diffusion (periplasm) (UREAtpp)
   Urea [periplasm] <-> Urea [cytosol]

94. Uridine transport in via proton symport (periplasm) (URIt2pp)
   H+ [periplasm] + Uridine [periplasm] <-> H+ [cytosol] + Uridine [cytosol]

95. Vanillinproton symport transport (VNLNpp)
   H+ [periplasm] + Vanillin [periplasm] <-> H+ [cytosol] + Vanillin [cytosol]

96. Arsenate reversible transport via symport (periplasm) (ASO4rt2rpp)
   H+ [periplasm] + Arsenate [periplasm] <-> Arsenate [cytosol] + H+ [cytosol]

97. Arsenate transporter via sodium antiport (periplasm) (ASO4t4pp)
   Arsenate [cytosol] + Sodium [periplasm] -> Sodium [cytosol] + Arsenate [periplasm]
   Genes: WP_040713903.1

98. Glutathione export via ABC system (cytoplasm to periplasm) (GTHRDabc2pp)
   ATP [cytosol] + Reduced glutathione [cytosol] + H2O [cytosol] -> ADP [cytosol] + H+ [cytosol] + Phosphate [cytosol] + Reduced glutathione [periplasm]
   Genes: WP_051028797.1

99. Reduced glutathione via ABC system (periplasm) (GTHRDabcpp)
   ATP [cytosol] + H2O [cytosol] + Reduced glutathione [periplasm] -> ADP [cytosol] + Reduced glutathione [cytosol] + H+ [cytosol] + Phosphate [cytosol]
   Genes: (WP_040706600.1 and WP_040713914.1 and WP_051028780.1 and WP_051028920.1) or (WP_040706600.1 and WP_040713914.1 and WP_051028920.1 and WP_083911264.1)

100. Lactose transport via proton aniport (periplasm) (LCTSt3ipp)
   Lactose [cytosol] + H+ [periplasm] -> H+ [cytosol] + Lactose [periplasm]
   Genes: WP_040704742.1

101. Lactose transport via proton symport (periplasm) (LCTStpp)
   H+ [periplasm] + Lactose [periplasm] <-> H+ [cytosol] + Lactose [cytosol]

102. L-lysine transport via ABC system (periplasm) (LYSabcpp), EC 3.6.3.21
   ATP [cytosol] + H2O [cytosol] + L-Lysine [periplasm] -> ADP [cytosol] + H+ [cytosol] + L-Lysine [cytosol] + Phosphate [cytosol]
   Genes: WP_040706072.1 and WP_040711311.1

103. L-lysine transport out via proton antiport (cytoplasm to periplasm) (LYSt3pp)
   L-Lysine [cytosol] + H+ [periplasm] -> H+ [cytosol] + L-Lysine [periplasm]
   Genes: WP_040707278.1

104. Melibiose transport in via symport (periplasm) (MELIBt2pp)
   H+ [periplasm] + Melibiose [periplasm] -> H+ [cytosol] + Melibiose [cytosol]

105. Melibiose transport in via antiport (periplasm) (MELIBt3ipp)
   Melibiose [cytosol] + H+ [periplasm] -> H+ [cytosol] + Melibiose [periplasm]
   Genes: WP_040704742.1